Protein degradation > peptide tagging > Homologous-to-Ubiquitin (HUB)-anchor addition > HUB ubiquitin-fold protein
Galdieria sulphuraria, MapMan bin assignment (Mercator4 X4, Ensembl Plants 39)

Identifier: 19.4.4.1
Parent bin: Protein degradation > peptide tagging > Homologous-to-Ubiquitin (HUB)-anchor addition

Genes assigned to this bin (1):
- Gasu_37930 (ubiquitin family protein)
